A KEGG organism pathway
Organism: Marasmius oreades (fairy-ring mushroom) (Eukaryotes > Fungi > Basidiomycetes > Agaricomycetes)
Projected from a reference pathway through KEGG orthologs, so not all of it need apply to this organism.

## Reaction sequence 1
Step 1: alpha-D-Glucose => alpha-D-Glucose 6-phosphate. ATP + alpha-D-Glucose <=> ADP + alpha-D-Glucose 6-phosphate (R01786, EC 2.7.1.1). Catalysed by hexokinase: E1B28_004041 (66073117), E1B28_006363 (66075439).
Step 2: alpha-D-Glucose 6-phosphate <=> D-Fructose 6-phosphate (R13199, EC 5.3.1.9). Catalysed by glucose-6-phosphate isomerase: GPI1 (66076262).
Step 3: D-Fructose 6-phosphate => D-Fructose 1,6-bisphosphate. ATP + D-Fructose 6-phosphate <=> ADP + D-Fructose 1,6-bisphosphate (R00756, EC 2.7.1.11). Catalysed by 6-phosphofructokinase 1: E1B28_011285 (66080360).
Step 4: D-Fructose 1,6-bisphosphate <=> Glycerone phosphate + D-Glyceraldehyde 3-phosphate (R01068, EC 4.1.2.13). Catalysed by fructose-bisphosphate aldolase, class I: E1B28_012310 (66081385); fructose-bisphosphate aldolase, class II: E1B28_003236 (66072312), E1B28_003881 (66072957).
Step 5: Glycerone phosphate <=> D-Glyceraldehyde 3-phosphate. D-Glyceraldehyde 3-phosphate <=> Glycerone phosphate (R01015, EC 5.3.1.1). Catalysed by triosephosphate isomerase (TIM): E1B28_006019 (66075095).
Step 6: D-Glyceraldehyde 3-phosphate <=> 3-Phospho-D-glyceroyl phosphate. D-Glyceraldehyde 3-phosphate + Orthophosphate + NAD+ <=> 3-Phospho-D-glyceroyl phosphate + NADH + H+ (R01061, EC 1.2.1.12). Catalysed by glyceraldehyde 3-phosphate dehydrogenase (phosphorylating): E1B28_013395 (66082470).
Step 7: 3-Phospho-D-glyceroyl phosphate <=> 3-Phospho-D-glycerate. ATP + 3-Phospho-D-glycerate <=> ADP + 3-Phospho-D-glyceroyl phosphate (R01512, EC 2.7.2.3). Catalysed by phosphoglycerate kinase: E1B28_008530 (66077606).
Step 8: 3-Phospho-D-glycerate <=> 2-Phospho-D-glycerate. 2-Phospho-D-glycerate <=> 3-Phospho-D-glycerate (R01518, EC 5.4.2.12). Catalysed by 2,3-bisphosphoglycerate-independent phosphoglycerate mutase: E1B28_008428 (66077504).
Step 9: 2-Phospho-D-glycerate <=> Phosphoenolpyruvate. 2-Phospho-D-glycerate <=> Phosphoenolpyruvate + H2O (R00658, EC 4.2.1.11). Catalysed by enolase 1/2/3: E1B28_001837 (66070913).
Step 10: Phosphoenolpyruvate => Pyruvate. ATP + Pyruvate <=> ADP + Phosphoenolpyruvate (R00200, EC 2.7.1.40). Catalysed by pyruvate kinase: E1B28_001043 (66070119).

## Reaction sequence 2
Step 1: Oxaloacetate => Phosphoenolpyruvate. ATP + Oxaloacetate <=> ADP + Phosphoenolpyruvate + CO2 (R00341, EC 4.1.1.49). Catalysed by phosphoenolpyruvate carboxykinase (ATP): PCK1 (66079071).
Step 2: Phosphoenolpyruvate <=> 2-Phospho-D-glycerate. Reaction R00658 (E1B28_001837), as in step 9 of reaction sequence 1.
Step 3: 2-Phospho-D-glycerate <=> 3-Phospho-D-glycerate. Reaction R01518 (E1B28_008428), as in step 8 of reaction sequence 1.
Step 4: 3-Phospho-D-glycerate <=> 3-Phospho-D-glyceroyl phosphate. Reaction R01512 (E1B28_008530), as in step 7 of reaction sequence 1.
Step 5: 3-Phospho-D-glyceroyl phosphate <=> D-Glyceraldehyde 3-phosphate. Reaction R01061 (E1B28_013395), as in step 6 of reaction sequence 1.
Step 6: D-Glyceraldehyde 3-phosphate <=> Glycerone phosphate. Reaction R01015 (E1B28_006019), as in step 5 of reaction sequence 1.
Step 7: Glycerone phosphate + D-Glyceraldehyde 3-phosphate <=> D-Fructose 1,6-bisphosphate. Reaction R01068 (E1B28_012310, E1B28_003236, E1B28_003881), as in step 4 of reaction sequence 1.
Step 8: D-Fructose 1,6-bisphosphate => D-Fructose 6-phosphate. D-Fructose 1,6-bisphosphate + H2O <=> D-Fructose 6-phosphate + Orthophosphate (R00762, EC 3.1.3.11). Catalysed by fructose-1,6-bisphosphatase I: E1B28_008808 (66077884).

## Reaction sequence 3
Step 1: Pyruvate + Thiamin diphosphate => 2-(alpha-Hydroxyethyl)thiamine diphosphate. Pyruvate + Thiamin diphosphate <=> 2-(alpha-Hydroxyethyl)thiamine diphosphate + CO2 (R00014, EC 1.2.4.1, 4.1.1.1). Catalysed by pyruvate dehydrogenase E1 component subunit alpha: E1B28_003261 (66072337); pyruvate dehydrogenase E1 component subunit beta: E1B28_004283 (66073359); pyruvate decarboxylase: E1B28_012458 (66081533).
Step 2: 2-(alpha-Hydroxyethyl)thiamine diphosphate + Enzyme N6-(lipoyl)lysine <=> [Dihydrolipoyllysine-residue acetyltransferase] S-acetyldihydrolipoyllysine + Thiamin diphosphate (R03270, EC 1.2.4.1). Catalysed by pyruvate dehydrogenase E1 component subunit alpha: E1B28_003261; pyruvate dehydrogenase E1 component subunit beta: E1B28_004283.
Step 3: [Dihydrolipoyllysine-residue acetyltransferase] S-acetyldihydrolipoyllysine <=> Acetyl-CoA + Enzyme N6-(dihydrolipoyl)lysine. Acetyl-CoA + Enzyme N6-(dihydrolipoyl)lysine <=> CoA + [Dihydrolipoyllysine-residue acetyltransferase] S-acetyldihydrolipoyllysine (R02569, EC 2.3.1.12). Catalysed by pyruvate dehydrogenase E2 component (dihydrolipoyllysine-residue acetyltransferase): E1B28_001185 (66070261).
- Alternative to steps 1-3: Pyruvate => Acetyl-CoA. Pyruvate + CoA + NAD+ <=> Acetyl-CoA + CO2 + NADH + H+ (R00209, EC 1.2.1.104). Catalysed by pyruvate dehydrogenase E1 component subunit alpha: E1B28_003261; pyruvate dehydrogenase E1 component subunit beta: E1B28_004283; dihydrolipoyl dehydrogenase: LPD1 (66075104); pyruvate dehydrogenase E2 component (dihydrolipoyllysine-residue acetyltransferase): E1B28_001185.
Step 4: Enzyme N6-(dihydrolipoyl)lysine <=> Enzyme N6-(lipoyl)lysine. Enzyme N6-(dihydrolipoyl)lysine + NAD+ <=> Enzyme N6-(lipoyl)lysine + NADH + H+ (R07618, EC 1.8.1.4). Catalysed by dihydrolipoyl dehydrogenase: LPD1.

## Further reactions
- alpha-D-Glucose <=> beta-D-Glucose (R01602, EC 5.1.3.3). Catalysed by aldose 1-epimerase: E1B28_004200 (66073276), E1B28_010911 (66079986), E1B28_011762 (66080837).
- beta-D-Glucose => beta-D-Glucose 6-phosphate. ATP + beta-D-Glucose <=> ADP + beta-D-Glucose 6-phosphate (R01600, EC 2.7.1.1). Catalysed by hexokinase: E1B28_004041, E1B28_006363.
- alpha-D-Glucose 6-phosphate <=> beta-D-Glucose 6-phosphate (R02739, EC 5.1.3.15, 5.3.1.9). Catalysed by glucose-6-phosphate 1-epimerase: E1B28_001092 (66070168); glucose-6-phosphate isomerase: GPI1.
- alpha-D-Glucose 6-phosphate <=> beta-D-Fructose 6-phosphate (R02740, EC 5.3.1.9). Catalysed by glucose-6-phosphate isomerase: GPI1.
- Acetate => Acetyl-CoA. ATP + Acetate + CoA <=> AMP + Diphosphate + Acetyl-CoA (R00235, EC 6.2.1.1). Catalysed by acetyl-CoA synthetase: ACS1 (66075865).
- 2-(alpha-Hydroxyethyl)thiamine diphosphate => Acetaldehyde. Acetaldehyde + Thiamin diphosphate <=> 2-(alpha-Hydroxyethyl)thiamine diphosphate (R00755, EC 4.1.1.1). Catalysed by pyruvate decarboxylase: E1B28_012458.
- Acetaldehyde <=> Acetate. Acetaldehyde + NAD+ + H2O <=> Acetate + NADH + H+ (R00710, EC 1.2.1.3). Catalysed by aldehyde dehydrogenase (NAD+): E1B28_001181 (66070257), E1B28_002155 (66071231), E1B28_004448 (66073524), E1B28_005261 (66074337), E1B28_005280 (66074356), E1B28_005282 (66074358), E1B28_005629 (66074705), E1B28_006037 (66075113), E1B28_009454 (66078530), E1B28_010616 (66079692), E1B28_010618 (66079694), E1B28_013156 (66082231); aldehyde dehydrogenase family 7 member A1: E1B28_006610 (66075686).
- Acetaldehyde <=> Acetate. Acetaldehyde + NADP+ + H2O <=> Acetate + NADPH + H+ (R00711, EC 1.2.1.5). Catalysed by aldehyde dehydrogenase (NAD(P)+): E1B28_009537 (66078613).
- Ethanol <=> Acetaldehyde. Ethanol + NAD+ <=> Acetaldehyde + NADH + H+ (R00754, EC 1.1.1.1). Catalysed by S-(hydroxymethyl)glutathione dehydrogenase / alcohol dehydrogenase: FDH1 (66073667); alcohol dehydrogenase, propanol-preferring: E1B28_002234 (66071310), E1B28_002235 (66071311), E1B28_007911 (66076987), E1B28_011748 (66080823).
- D-Glucose 1-phosphate <=> alpha-D-Glucose 6-phosphate (R00959, EC 5.4.2.2). Catalysed by phosphoglucomutase: E1B28_007393 (66076469).

This pathway is Glycolysis / Gluconeogenesis - Marasmius oreades (fairy-ring mushroom).
KEGG pathway more00010
Class: Metabolism > Carbohydrate metabolism

## Modules complete in this genome
- Glycolysis, core module involving three-carbon compounds (M00002)
- Gluconeogenesis, oxaloacetate => fructose-6P (M00003)
- Glycolysis (Embden-Meyerhof pathway), glucose => pyruvate (M00001)
- Pyruvate oxidation, pyruvate => acetyl-CoA (M00307)
